A KEGG organism pathway
Organism: Corynebacterium deserti (Prokaryotes > Bacteria > Actinomycetota > Corynebacterium)
Projected from a reference pathway through KEGG orthologs, so not all of it need apply to this organism.

Genes
* CDES_14125: hypothetical protein [K01448; EC 3.5.1.28]
* CDES_09155: serine protease [K04771; EC 3.4.21.107]
* ppiA (CDES_00150): putative peptidyl-prolyl cis-trans isomerase [K03767; EC 5.2.1.8]

This pathway is Cationic antimicrobial peptide (CAMP) resistance - Corynebacterium deserti.
KEGG pathway cdx01503
Class: Human Diseases > Drug resistance: antimicrobial

Cationic antimicrobial peptides (CAMPs) play an important role in host defense against microbial infection and are key components of the innate immune response. These are found among all classes of life ranging from prokaryotes to humans. In addition to the natural peptides, thousands of synthetic variants have been produced. CAMPs weaken the integrity of the bacterial inner and outer membranes and subsequently kill bacterial cells. On the other hand, bacteria have developed a number of mechanisms against CAMPs. These resistance mechanisms include decreased affinity to CAMPs by substitution of anionic cell surface constituents with cationic molecules; biosynthesis and crosslinking of cell envelope components; external trapping mechanisms that bind or neutralize the CAMPs by direct secretion of proteins, or the release of CAMPs binding molecules from the host cell surface; membrane efflux pumps; and production of peptidases.
